Organism: Xenopus tropicalis

Receptors in cell-cell communication lists:
- cd44: listed by ConnectomeDB2025; inferred from the human pair; PMID 26124272
- glg1: listed by ConnectomeDB2025; inferred from the human pair; PMID 11404363
- icam5: listed by ConnectomeDB2025; inferred from the human pair; PMID 14507735

Ligand: selp